Organism: Marinobacter confluentis. Proteins placed by automatic annotation (unreviewed entries).

Sub-pathway: D-glyceraldehyde 3-phosphate and glycerone phosphate from D-glucose
Step 2 of 4: glucose-6-phosphate isomerase (EC 5.3.1.9). Genes: pgi (E5Q11_16080, A0A4Z1BM66)
  alpha-D-glucose 6-phosphate = beta-D-fructose 6-phosphate [RHEA:11816]
Step 3 of 4: diphosphate--fructose-6-phosphate 1-phosphotransferase (EC 2.7.1.90). Genes: pfp (E5Q11_16605, A0A4Z1C6L7)
  beta-D-fructose 6-phosphate + diphosphate = beta-D-fructose 1,6-bisphosphate + phosphate + H(+) [RHEA:13613]
Step 4 of 4: fructose-bisphosphate aldolase (EC 4.1.2.13). Genes: E5Q11_04965 (A0A4Z1CCM5), E5Q11_08835 (A0A4Z1CI20)
  beta-D-fructose 1,6-bisphosphate = D-glyceraldehyde 3-phosphate + dihydroxyacetone phosphate [RHEA:14729]

Sub-pathway: D-glyceraldehyde 3-phosphate from glycerone phosphate
Step 1 of 1: triose-phosphate isomerase (EC 5.3.1.1). Genes: tpiA (E5Q11_09800, A0A4Z1BS73), tpiA (E5Q11_02210, A0A4Z1C6Z7)
  D-glyceraldehyde 3-phosphate = dihydroxyacetone phosphate [RHEA:18585]

Sub-pathway: pyruvate from D-glyceraldehyde 3-phosphate
Step 2 of 5: phosphoglycerate kinase (EC 2.7.2.3). Genes: pgk (E5Q11_08840, A0A4Z1C9R1)
  (2R)-3-phosphoglycerate + ATP = (2R)-3-phospho-glyceroyl phosphate + ADP [RHEA:14801]
Step 3 of 5: phosphoglycerate mutase (2,3-diphosphoglycerate-dependent) (EC 5.4.2.11); phosphoglycerate mutase (2,3-diphosphoglycerate-independent) (EC 5.4.2.12). Genes: gpmI (E5Q11_09440, A0A4Z1C0G9)
  (2R)-2-phosphoglycerate = (2R)-3-phosphoglycerate [RHEA:15901]
Step 4 of 5: phosphopyruvate hydratase (EC 4.2.1.11). Genes: eno (E5Q11_05485, A0A4Z1BGI1), eno (E5Q11_02205, A0A4Z1C641)
  (2R)-2-phosphoglycerate = phosphoenolpyruvate + H2O [RHEA:10164]
Step 5 of 5: pyruvate kinase (EC 2.7.1.40). Genes: pyk (E5Q11_02110, A0A4Z1CJ46)
  pyruvate + ATP = phosphoenolpyruvate + ADP + H(+) [RHEA:18157]

Pathway: glycolysis (carbohydrate degradation) in Marinobacter confluentis.
